Organism: Dioscorea dumetorum
Source: MapMan bin assignment (PLAZA 5.0)

Genes assigned to this bin (1):
- DDU272G0437

MapMan bin: Nucleotide metabolism > purines > ribonucleotide (RN) anabolism > aminoimidazole RN synthase
Identifier: 6.1.1.5
Parent bin: Nucleotide metabolism > purines > ribonucleotide (RN) anabolism
